Purine biosynthesis in Aristaeella lactis WTE2008

Genome GCF_018118585.1 (Clostridia); 15 of 20 orthologous groups present.

- PurF, Glutamine phosphoribosylpyrophosphate amidotransferase (COG0034; EC 2.4.2.14): JYE50_RS11760 (WP_084097453.1, 476 aa), JYE50_RS14545 (WP_084095706.1, 471 aa)
  5-phospho-beta-D-ribosylamine + L-glutamate + diphosphate = 5-phospho-alpha-D-ribose 1-diphosphate + L-glutamine + H2O
- PurD, Phosphoribosylamine-glycine ligase (COG0151; EC 6.3.4.13): JYE50_RS11735 (WP_084097443.1, 422 aa)
  5-phospho-beta-D-ribosylamine + glycine + ATP = N(1)-(5-phospho-beta-D-ribosyl)glycinamide + ADP + phosphate + H(+)
- PurN, Folate-dependent phosphoribosylglycinamide formyltransferase (COG0299; EC 2.1.2.2): JYE50_RS11750 (WP_084097449.1, 202 aa)
  N(1)-(5-phospho-beta-D-ribosyl)glycinamide + (6R)-10-formyltetrahydrofolate = N(2)-formyl-N(1)-(5-phospho-beta-D-ribosyl)glycinamide + (6S)-5,6,7,8-tetrahydrofolate + H(+)
- PurL1, Phosphoribosylformylglycinamidine (FGAM) synthase, synthetase domain (COG0046; EC 6.3.5.3): JYE50_RS11730 (WP_084097441.1, 1251 aa)
  N(2)-formyl-N(1)-(5-phospho-beta-D-ribosyl)glycinamide + L-glutamine + ATP + H2O = 2-formamido-N(1)-(5-O-phospho-beta-D-ribosyl)acetamidine + L-glutamate + ADP + phosphate + H(+)
- PurL2, Phosphoribosylformylglycinamidine (FGAM) synthase, glutamine amidotransferase domain (COG0047; EC 6.3.5.3): JYE50_RS11730 (WP_084097441.1, 1251 aa)
  N(2)-formyl-N(1)-(5-phospho-beta-D-ribosyl)glycinamide + L-glutamine + ATP + H2O = 2-formamido-N(1)-(5-O-phospho-beta-D-ribosyl)acetamidine + L-glutamate + ADP + phosphate + H(+)
- PurM, Phosphoribosylaminoimidazole (AIR) synthetase (COG0150; EC 6.3.3.1): JYE50_RS11755 (WP_084097451.1, 346 aa)
  2-formamido-N(1)-(5-O-phospho-beta-D-ribosyl)acetamidine + ATP = 5-amino-1-(5-phospho-beta-D-ribosyl)imidazole + ADP + phosphate + H(+)
- PurE, Phosphoribosylcarboxyaminoimidazole (NCAIR) mutase (COG0041; EC 5.4.99.18): JYE50_RS11765 (WP_179138456.1, 163 aa)
  5-carboxyamino-1-(5-phospho-D-ribosyl)imidazole + H(+) = 5-amino-1-(5-phospho-D-ribosyl)imidazole-4-carboxylate
- PurC, Phosphoribosylaminoimidazole-succinocarboxamide (SAICAR) synthase (COG0152; EC 6.3.2.6): JYE50_RS06265 (WP_084096950.1, 238 aa), JYE50_RS14850 (WP_084095762.1, 236 aa)
  5-amino-1-(5-phospho-D-ribosyl)imidazole-4-carboxylate + L-aspartate + ATP = (2S)-2-[5-amino-1-(5-phospho-beta-D-ribosyl)imidazole-4-carboxamido]succinate + ADP + phosphate + 2 H(+)
- PurB, Adenylosuccinate lyase (COG0015; EC 4.3.2.2): JYE50_RS00670 (WP_084095967.1, 471 aa)
  (1) N(6)-(1,2-dicarboxyethyl)-AMP = fumarate + AMP. (2) (2S)-2-[5-amino-1-(5-phospho-beta-D-ribosyl)imidazole-4-carboxamido]succinate = 5-amino-1-(5-phospho-beta-D-ribosyl)imidazole-4-carboxamide + fumarate
- PurH, Phosphoribosylaminoimidazolecarboxamide formyltransferase (AICAR transformylase) (COG0138; EC 2.1.2.3): JYE50_RS11740 (WP_084097445.1, 394 aa)
  (6R)-10-formyltetrahydrofolate + 5-amino-1-(5-phospho-beta-D-ribosyl)imidazole-4-carboxamide = 5-formamido-1-(5-phospho-D-ribosyl)imidazole-4-carboxamide + (6S)-5,6,7,8-tetrahydrofolate
- PurO, Archaeal IMP cyclohydrolase (COG3363; EC 3.5.4.10): JYE50_RS11745 (WP_084097447.1, 239 aa)
  IMP + H2O = 5-formamido-1-(5-phospho-D-ribosyl)imidazole-4-carboxamide
- PurA, Adenylosuccinate synthase (COG0104; EC 6.3.4.4): JYE50_RS00665 (WP_084095966.1, 425 aa), JYE50_RS11540 (WP_084097372.1, 423 aa)
  IMP + L-aspartate + GTP = N(6)-(1,2-dicarboxyethyl)-AMP + GDP + phosphate + 2 H(+)
- GuaB, IMP dehydrogenase/GMP reductase (COG0516; EC 1.1.1.205): JYE50_RS02480 (WP_179138231.1, 484 aa)
  IMP + NAD(+) + H2O = XMP + NADH + H(+)
- GuaA1, GMP synthase, glutamine amidotransferase domain (COG0518; EC 6.3.5.2): JYE50_RS14390 (WP_084095675.1, 514 aa)
  XMP + L-glutamine + ATP + H2O = GMP + L-glutamate + AMP + diphosphate + 2 H(+)
- GuaA2, GMP synthase, PP-ATPase domain/subunit (COG0519; EC 6.3.5.2): JYE50_RS14390 (WP_084095675.1, 514 aa), JYE50_RS15195 (WP_084095825.1, 328 aa)
  XMP + L-glutamine + ATP + H2O = GMP + L-glutamate + AMP + diphosphate + 2 H(+)
Not found in this genome: PurT (COG0027), PurU (COG0788), PurS (COG1828), PurK (COG0026), PurP (COG1759)
